AGORA2 Massilioclostridium coli DSM 103344: Arginine and proline metabolism
Organism: Massilioclostridium coli DSM 103344
13 reactions and 12 genes.
Reactions are grouped by the subsystem they have in other AGORA2 strains.

reaction | equation | compartment | EC | gene rule | PMID
ACOTA: acetylornithine transaminase | N(2)-acetyl-L-ornithine + 2-Oxoglutarate <-> 2-acetamido-5-oxopentanoate + L-glutamate | cytoplasm | 2.6.1.11 | BQ2683_RS06000 | -
GLU5K: glutamate 5-kinase | ATP + L-glutamate -> ADP + L-Glutamate 5-phosphate | cytoplasm | 2.7.2.11 | BQ2683_RS11375 | -
G5SDr: Glutamate-5-semialdehyde dehydrogenase, reversible | L-Glutamate 5-phosphate + H+ + NADPH <-> L-Glutamate 5-semialdehyde + NADP+ + phosphate | cytoplasm | 1.2.1.41 | BQ2683_RS11370 | -
ORNTAC: ornithine transacetylase | N(2)-acetyl-L-ornithine + L-glutamate <-> N-acetyl-L-glutamate(2-) + Ornithine | cytoplasm | 2.3.1.35 | BQ2683_RS06010 | -
ACGK: acetylglutamate kinase | N-acetyl-L-glutamate(2-) + ATP -> N-acetyl-L-gamma-glutamyl phosphate(3-) + ADP | cytoplasm | 2.7.2.8 | BQ2683_RS06005 | -
ADMDC: Adenosylmethionine Decarboxylase | S-Adenosyl-L-methionine + H+ -> S-Adenosylmethioninamine + CO2 | cytoplasm | 4.1.1.50 | BQ2683_RS06595 | -
ARGDC: arginine decarboxylase | L-arginine + H+ -> agmatinium(2+) + CO2 | cytoplasm | 4.1.1.19 | BQ2683_RS06590 | -
AGMT: agmatinase | agmatinium(2+) + H2O -> Putrescine + Urea | cytoplasm | 3.5.3.11 | BQ2683_RS06580 | -
CSPMDDH: carboxyspermidine:NADP+ oxidoreductase | L-Aspartate 4-semialdehyde + NADPH + Putrescine <-> Carboxyspermidine + H2O + NADP+ | cytoplasm | 1.5.1.43 | BQ2683_RS06575 | -
CSPMDDC: carboxyspermidine decarboxylase | Carboxyspermidine + 2 H+ -> CO2 + Spermidine | cytoplasm | 4.1.1, 4.1.1.96 | BQ2683_RS06570 | -
MTAN: methylthioadenosine nucleosidase | 5-Methylthioadenosine + H2O -> 5-Methylthio-D-ribose + Adenine | cytoplasm | 3.2.2.16 | BQ2683_RS02240 and BQ2683_RS02240 | -
P5CRyr: L-ProlineNADP+ 5-oxidoreductase | NADP+ + L-proline <-> 1-Pyrroline-5-carboxylate + 2 H+ + NADPH | cytoplasm | 1.5.1.2 | BQ2683_RS09915 | -
PRO1x: L-ProlineNAD+ 5-Oxidoreductase | NAD+ + L-proline -> 1-Pyrroline-5-carboxylate + 2 H+ + NADH | cytoplasm | 1.5.1.2, 1.5.99.8 | BQ2683_RS09915 | -

Genes: BQ2683_RS06005, BQ2683_RS06000, BQ2683_RS06595, BQ2683_RS06580, BQ2683_RS06590, BQ2683_RS06570, BQ2683_RS06575, BQ2683_RS11370, BQ2683_RS11375, BQ2683_RS02240, BQ2683_RS06010, BQ2683_RS09915